# Solute transport > primary active transport > P-type ATPase superfamily > P4 family > phospholipid flippase complex

Organism: Ananas comosus
Source: MapMan bin assignment (PLAZA 5.0)

Solute transport > primary active transport > P-type ATPase superfamily > P4 family > phospholipid flippase complex > P4-type ATPase component ALA (10):
Aco001682, Aco006773, Aco009922, Aco018622, Aco018675, Aco022213, LOC109708982, LOC109710064, LOC109710150, LOC109718308

Solute transport > primary active transport > P-type ATPase superfamily > P4 family > phospholipid flippase complex > regulatory component ALIS (7):
- Aco027000
- Aco011894
- Aco013022
- Aco030334
- LOC109718345 (ALA-interacting subunit 1-like)
- Aco005098
- LOC109725147 (ALA-interacting subunit 1-like)

Identifier: 24.1.2.4.1
Parent bin: Solute transport > primary active transport > P-type ATPase superfamily > P4 family
Child terms with annotated genes: Solute transport > primary active transport > P-type ATPase superfamily > P4 family > phospholipid flippase complex > P4-type ATPase component ALA (10); Solute transport > primary active transport > P-type ATPase superfamily > P4 family > phospholipid flippase complex > regulatory component ALIS (7)
